A KEGG organism pathway
Organism: Halomonas campaniensis (Prokaryotes > Bacteria > other Gammaproteobacteria > Halomonas)
The steps and any description are KEGG's general ones. This genome's genes are matched to them by orthology.

## Reaction sequence 1 (genes listed for only part of it)
1. L-Lysine => 5-Aminopentanamide. Reaction R00449. No gene is listed for this step.
2. 5-Aminopentanamide => 5-Aminopentanoate. Reaction R02273. No gene is listed for this step.
3. 5-Aminopentanoate <=> 5-Oxopentanoate. 5-Aminopentanoate + 2-Oxoglutarate <=> 5-Oxopentanoate + L-Glutamate (R02274, EC 2.6.1.48). Catalysed by 4-aminobutyrate aminotransferase / (S)-3-amino-2-methylpropionate transaminase / 5-aminovalerate transaminase: FF32_03725, FF32_09580.
4. 5-Oxopentanoate <=> Glutarate. 5-Oxopentanoate + NAD+ + H2O <=> Glutarate + NADH + H+ (R02401, EC 1.2.1.20). Catalysed by succinate-semialdehyde dehydrogenase / glutarate-semialdehyde dehydrogenase: FF32_01110, gabD (FF32_03730), gabD (FF32_16185), gabD (FF32_18185).
5. Glutarate + 2-Oxoglutarate => (S)-2-Hydroxyglutarate + Succinate. Glutarate + 2-Oxoglutarate + Oxygen <=> (S)-2-Hydroxyglutarate + Succinate + CO2 (R12216, EC 1.14.11.64). Catalysed by glutarate dioxygenase: FF32_16800.
6. (S)-2-Hydroxyglutarate => 2-Oxoglutarate. (S)-2-Hydroxyglutarate + Quinone <=> 2-Oxoglutarate + Hydroquinone (R12217, EC 1.1.5.13). Catalysed by (S)-2-hydroxyglutarate dehydrogenase: FF32_16805.
7. From the product of step 4: Glutarate => Glutaryl-CoA. Glutarate + Succinyl-CoA <=> Glutaryl-CoA + Succinate (R13035, EC 2.8.3.-). Catalysed by glutaryl-CoA transferase: FF32_09590.
8. Glutaryl-CoA => Crotonoyl-CoA. Glutaryl-CoA + Electron-transferring flavoprotein <=> Crotonoyl-CoA + Reduced electron-transferring flavoprotein + CO2 (R02488, EC 1.3.8.6). Catalysed by glutaryl-CoA dehydrogenase: FF32_09595.
9. Crotonoyl-CoA => (S)-3-Hydroxybutanoyl-CoA. (S)-3-Hydroxybutanoyl-CoA <=> Crotonoyl-CoA + H2O (R03026, EC 4.2.1.17). Catalysed by enoyl-CoA hydratase: FF32_04550; 3-hydroxyacyl-CoA dehydrogenase / enoyl-CoA hydratase / 3-hydroxybutyryl-CoA epimerase / enoyl-CoA isomerase: fadB (FF32_12510).
10. (S)-3-Hydroxybutanoyl-CoA <=> Acetoacetyl-CoA. (S)-3-Hydroxybutanoyl-CoA + NAD+ <=> Acetoacetyl-CoA + NADH + H+ (R01975, EC 1.1.1.35). Catalysed by 3-hydroxyacyl-CoA dehydrogenase / enoyl-CoA hydratase / 3-hydroxybutyryl-CoA epimerase / enoyl-CoA isomerase: fadB.
11. Acetoacetyl-CoA => Acetyl-CoA. 2 Acetyl-CoA <=> CoA + Acetoacetyl-CoA (R00238, EC 2.3.1.9). Catalysed by acetyl-CoA C-acetyltransferase: FF32_08005, FF32_12365, FF32_12470.

## Reaction sequence 2 (genes listed for only part of it)
1. L-Lysine <=> D-Lysine (R00460, EC 5.1.1.10). Catalysed by amino-acid racemase: FF32_10940; amino-acid racemase: FF32_18150.
2. D-Lysine <=> 6-Amino-2-oxohexanoate (R13034). Catalysed by D-lysine oxidase: FF32_15415.
3. 6-Amino-2-oxohexanoate => Delta1-Piperideine-2-carboxylate. 6-Amino-2-oxohexanoate <=> Delta1-Piperideine-2-carboxylate + H2O (R04175). Non-enzymatic.
4. Delta1-Piperideine-2-carboxylate => L-Pipecolate. Reaction R02203. No gene is listed for this step.
5. L-Pipecolate => (S)-2,3,4,5-Tetrahydropyridine-2-carboxylate. (S)-2,3,4,5-Tetrahydropyridine-2-carboxylate <=> L-Pipecolate (R08414). Catalysed by L-pipecolate oxidase: FF32_04405.
6. (S)-2,3,4,5-Tetrahydropyridine-2-carboxylate => L-2-Aminoadipate 6-semialdehyde. Reaction R02317. No gene is listed for this step.
7. L-2-Aminoadipate 6-semialdehyde <=> L-2-Aminoadipate (R13037). Catalysed by L-aminoadipate-semialdehyde dehydrogenase: FF32_04395.
8. L-2-Aminoadipate <=> 2-Oxoadipate. L-2-Aminoadipate + 2-Oxoglutarate <=> 2-Oxoadipate + L-Glutamate (R01939, EC 2.6.1.39). Catalysed by 2-aminoadipate transaminase: FF32_04420.
9. 2-Oxoadipate => (R)-2-Hydroxyglutarate. 2-Oxoadipate + Oxygen <=> (R)-2-Hydroxyglutarate + CO2 (R13011, EC 1.13.11.93). Catalysed by 2-oxoadipate dioxygenase/decarboxylase: FF32_04410.
10. (R)-2-Hydroxyglutarate <=> 2-Oxoglutarate (R13036, EC 1.1.-.-). Catalysed by (R)-2-hydroxyglutarate dehydrogenase: FF32_04415, FF32_12040.
11. 2-Oxoglutarate => Succinate. Reaction R12216 (FF32_16800), as in step 5 of reaction sequence 1.

## Further reactions
- [Dihydrolipoyllysine-residue succinyltransferase] S-glutaryldihydrolipoyllysine => Glutaryl-CoA. Glutaryl-CoA + Enzyme N6-(dihydrolipoyl)lysine <=> CoA + [Dihydrolipoyllysine-residue succinyltransferase] S-glutaryldihydrolipoyllysine (R02571, EC 2.3.1.61). Catalysed by 2-oxoglutarate dehydrogenase E2 component (dihydrolipoamide succinyltransferase): FF32_11190.
- Enzyme N6-(dihydrolipoyl)lysine => Enzyme N6-(lipoyl)lysine. Enzyme N6-(dihydrolipoyl)lysine + NAD+ <=> Enzyme N6-(lipoyl)lysine + NADH + H+ (R07618, EC 1.8.1.4). Catalysed by dihydrolipoyl dehydrogenase: FF32_04905, FF32_11195.
- Acetoacetate + Butanoyl-CoA => Acetoacetyl-CoA. Butanoyl-CoA + Acetoacetate <=> Butanoic acid + Acetoacetyl-CoA (R01365, EC 2.8.3.9). Catalysed by acetate CoA/acetoacetate CoA-transferase alpha subunit: FF32_07610.

The pathway described above: Lysine degradation - Halomonas campaniensis
KEGG pathway hcs00310
Class: Metabolism > Amino acid metabolism
